Organism: Waddlia chondrophila WSU 86-1044. Proteins placed by automatic annotation (unreviewed entries).

Sub-pathway: D-glyceraldehyde 3-phosphate and glycerone phosphate from D-glucose
Step 2 of 4: glucose-6-phosphate isomerase (EC 5.3.1.9). Genes: pgi (wcw_0726, D6YVD2)
  alpha-D-glucose 6-phosphate = beta-D-fructose 6-phosphate [RHEA:11816]
Step 3 of 4: diphosphate--fructose-6-phosphate 1-phosphotransferase (EC 2.7.1.90). Genes: pfkA (wcw_1081, D6YWC7)
  beta-D-fructose 6-phosphate + diphosphate = beta-D-fructose 1,6-bisphosphate + phosphate + H(+) [RHEA:13613]

Sub-pathway: D-glyceraldehyde 3-phosphate from glycerone phosphate
Step 1 of 1: triose-phosphate isomerase (EC 5.3.1.1). Genes: tpiA (wcw_1155, D6YWK1)
  D-glyceraldehyde 3-phosphate = dihydroxyacetone phosphate [RHEA:18585]

Sub-pathway: pyruvate from D-glyceraldehyde 3-phosphate
Step 2 of 5: phosphoglycerate kinase (EC 2.7.2.3). Genes: pgk (wcw_1700, D6YSJ9)
  (2R)-3-phosphoglycerate + ATP = (2R)-3-phospho-glyceroyl phosphate + ADP [RHEA:14801]
Step 3 of 5: phosphoglycerate mutase (2,3-diphosphoglycerate-dependent) (EC 5.4.2.11); phosphoglycerate mutase (2,3-diphosphoglycerate-independent) (EC 5.4.2.12). Genes: pgmA (wcw_0297, D6YU61)
  (2R)-2-phosphoglycerate = (2R)-3-phosphoglycerate [RHEA:15901]
Step 4 of 5: phosphopyruvate hydratase (EC 4.2.1.11). Genes: eno (wcw_1862, D6YT05)
  (2R)-2-phosphoglycerate = phosphoenolpyruvate + H2O [RHEA:10164]
Step 5 of 5: pyruvate kinase (EC 2.7.1.40). Genes: pyk (wcw_1283, D6YWX4)
  pyruvate + ATP = phosphoenolpyruvate + ADP + H(+) [RHEA:18157]

Pathway: glycolysis (carbohydrate degradation) in Waddlia chondrophila WSU 86-1044.
